Phosphatidylethanolamine biosynthesis in Giardia muris

Class: Phospholipid metabolism. Proteins placed by automatic annotation (unreviewed entries).

Other members. Genes: GMRT_14038 (A0A4Z1SZX9)
